A KEGG organism pathway
Organism: Candidatus Accumulibacter cognatus (Prokaryotes > Bacteria > Betaproteobacteria > Accumulibacter)
The steps and any description are KEGG's general ones. This genome's genes are matched to them by orthology.
Only part of this genome's gene assignments is listed here.

Reaction sequence 1 (genes listed for only part of it)
(1) Pyruvate => (R)-2-Methylmalate. Reaction R07399.
(2) (R)-2-Methylmalate <=> 2-Methylmaleate. (R)-2-Methylmalate <=> 2-Methylmaleate + H2O (R03896, EC 4.2.1.35). Catalysed by 3-isopropylmalate/(R)-2-methylmalate dehydratase large subunit: leuC (HWD57_01175); 3-isopropylmalate/(R)-2-methylmalate dehydratase small subunit: leuD (HWD57_01165).
(3) 2-Methylmaleate <=> D-erythro-3-Methylmalate. 2-Methylmaleate + H2O <=> D-erythro-3-Methylmalate (R03898, EC 4.2.1.35). Catalysed by 3-isopropylmalate/(R)-2-methylmalate dehydratase large subunit: leuC; 3-isopropylmalate/(R)-2-methylmalate dehydratase small subunit: leuD.
(4) D-erythro-3-Methylmalate <=> 2-Oxobutanoate. 2-Oxobutanoate + CO2 + NADH + H+ <=> D-erythro-3-Methylmalate + NAD+ (R00994, EC 1.1.1.85). Catalysed by 3-isopropylmalate dehydrogenase: HWD57_03870.

Further reactions
- Pyruvate => (S)-2-Acetolactate. (S)-2-Acetolactate + CO2 <=> 2 Pyruvate (R00226, EC 2.2.1.6). Catalysed by acetolactate synthase I/II/III large subunit: ilvB (HWD57_00020); acetolactate synthase I/III small subunit: ilvN (HWD57_00015), ilvN (HWD57_00705).
- L-erythro-3-Methylmalyl-CoA <=> 2-Methylfumaryl-CoA. L-erythro-3-Methylmalyl-CoA <=> 2-Methylfumaryl-CoA + H2O (R05076, EC 4.2.1.148). Catalysed by 2-methylfumaryl-CoA hydratase: HWD57_21465.
- Itaconate <=> Itaconyl-CoA. ATP + Itaconate + CoA <=> ADP + Orthophosphate + Itaconyl-CoA (R02404, EC 6.2.1.5). Catalysed by succinyl-CoA synthetase alpha subunit: sucD (HWD57_09980); succinyl-CoA synthetase beta subunit: sucC (HWD57_09975).
- (S)-2-Methylmalate <=> (3S)-Citramalyl-CoA. Succinyl-CoA + (S)-2-Methylmalate <=> Succinate + (3S)-Citramalyl-CoA (R03154, EC 2.8.3.22). Catalysed by succinyl-CoA:(S)-malate CoA-transferase subunit A: HWD57_21445.

This pathway is C5-Branched dibasic acid metabolism - Candidatus Accumulibacter cognatus.
KEGG pathway acog00660
Class: Metabolism > Carbohydrate metabolism
